# A6J371
Organism: Rattus norvegicus (translated from human by orthology)
Evidence: text mining, prediction, high-throughput screens or automatic expansion of pathway diagrams; not curated as such by hand
Identifier: A6J371

Text-mined or predicted regulation:
1. Transcription factors without a cited paper, each regulates transcription of A6J371: A0A8I5ZMQ8 [PAZAR, DoRothEA confidence D]